Pathway: Teichoic acid biosynthesis - Paenibacillus yonginensis
KEGG pathway pyg00552
Organism: Paenibacillus yonginensis (Prokaryotes > Bacteria > Bacilli > Paenibacillus)
Derived from the reference map by orthology, which does not show that the pathway is active here.
Class: Metabolism > Glycan biosynthesis and metabolism

Teichoic acids (TAs) are a class of cell surface glycopolymers found in the cell wall of Gram-positive bacteria. They are anionic polymers consisting of glycerol phosphate (GroP) or ribitol phosphate (RboP) repeat units linked by phosphodiester bonds. There are two types of teichoic acids: wall teichoic acid (WTA), which is attached to peptidoglycan by a disaccharide linkage unit, and lipoteichoic acid (LTA), which is attached to the plasma membrane by the Glc-DAG anchor. The repat units of both WTA and LTA may further be modified by glycosyl residues and/or D-alanine esters, generating structural variations.

## Reactions
di-trans,poly-cis-Undecaprenyl diphosphate => di-trans,poly-cis-Undecaprenyl phosphate. di-trans,poly-cis-Undecaprenyl diphosphate + H2O <=> di-trans,poly-cis-Undecaprenyl phosphate + Orthophosphate (R05627, EC 3.6.1.27). Catalysed by undecaprenyl-diphosphatase: AWM70_03310, AWM70_10365.
UDP-N-acetyl-D-glucosamine + di-trans,poly-cis-Undecaprenyl phosphate => N-Acetyl-alpha-D-glucosaminyl-diphospho-ditrans,octacis-undecaprenol. UDP-N-acetyl-D-glucosamine + di-trans,poly-cis-Undecaprenyl phosphate <=> N-Acetyl-alpha-D-glucosaminyl-diphospho-ditrans,octacis-undecaprenol + UMP (R12859, EC 2.7.8.33). Catalysed by UDP-GlcNAc:undecaprenyl-phosphate/decaprenyl-phosphate GlcNAc-1-phosphate transferase: AWM70_17325.
N-Acetyl-alpha-D-glucosaminyl-diphospho-ditrans,octacis-undecaprenol + UDP-N-acetyl-D-mannosamine => N-Acetyl-beta-D-mannosaminyl-(1->4)-N-acetyl-alpha-D-glucosaminyl-diphospho-ditrans,octacis-undecaprenol. UDP-N-acetyl-D-mannosamine + N-Acetyl-alpha-D-glucosaminyl-diphospho-ditrans,octacis-undecaprenol <=> N-Acetyl-beta-D-mannosaminyl-(1->4)-N-acetyl-alpha-D-glucosaminyl-diphospho-ditrans,octacis-undecaprenol + UDP (R06129, EC 2.4.1.187). Catalysed by N-acetylglucosaminyldiphosphoundecaprenol N-acetyl-beta-D-mannosaminyltransferase: AWM70_17330.
UDP-D-glucose + 1,2-Diacyl-sn-glycerol => beta-Glc-DAG. UDP-D-glucose + 1,2-Diacyl-sn-glycerol <=> UDP + beta-Glc-DAG (R12898, EC 2.4.1.315). Catalysed by processive 1,2-diacylglycerol beta-glucosyltransferase: AWM70_02630, AWM70_06495, AWM70_21505.
UDP-D-glucose + beta-Glc-DAG => Glc2-DAG. UDP-D-glucose + beta-Glc-DAG <=> UDP + Glc2-DAG (R12899, EC 2.4.1.315). Catalysed by processive 1,2-diacylglycerol beta-glucosyltransferase: AWM70_02630, AWM70_06495, AWM70_21505.
Phosphatidylglycerol + Glc2-DAG => GroP-Glc2DAG. Phosphatidylglycerol + Glc2-DAG <=> 1,2-Diacyl-sn-glycerol + GroP-Glc2DAG (R12900, EC 2.7.8.20). Catalysed by lipoteichoic acid synthase: AWM70_03875.
Phosphatidylglycerol + GroP-Glc2DAG => Polyglycerolphosphate lipoteichoic acid. n Phosphatidylglycerol + GroP-Glc2DAG <=> n 1,2-Diacyl-sn-glycerol + Polyglycerolphosphate lipoteichoic acid (R12901). Catalysed by lipoteichoic acid synthase: AWM70_03875.
Phosphatidylglycerol + GroP-Gal-Glc-DAG => Polyglycerolphosphate lipoteichoic acid. n Phosphatidylglycerol + GroP-Gal-Glc-DAG <=> n 1,2-Diacyl-sn-glycerol + Polyglycerolphosphate lipoteichoic acid (R12813). Catalysed by lipoteichoic acid synthase: AWM70_03875.

## Other genes on the map
AWM70_11415: transcriptional regulator [K01005; EC 2.7.8.-]
AWM70_19275: transcriptional regulator [K01005; EC 2.7.8.-]
AWM70_20185: hypothetical protein [K01005; EC 2.7.8.-]
AWM70_22195: transcriptional regulator [K01005; EC 2.7.8.-]
